A KEGG organism pathway
Organism: Enterobacter dykesii (Prokaryotes > Bacteria > Enterobacteria > Enterobacter)
Genes are placed on KEGG's reference pathway by orthology. The organism may not use every step.

Reaction sequence 1 (genes listed for only part of it):
(1) D-Glucose 1-phosphate => dTDP-glucose. dTTP + D-Glucose 1-phosphate <=> Diphosphate + dTDP-glucose (R02328, EC 2.7.7.24). Catalysed by glucose-1-phosphate thymidylyltransferase: rfbA (F0320_14100).
(2) dTDP-glucose => dTDP-4-oxo-6-deoxy-D-glucose. dTDP-glucose <=> dTDP-4-oxo-6-deoxy-D-glucose + H2O (R06513, EC 4.2.1.46). Catalysed by dTDP-glucose 4,6-dehydratase: rfbB (F0320_14105).
(3) dTDP-4-oxo-6-deoxy-D-glucose <=> dTDP-4-dehydro-beta-L-rhamnose (R06514, EC 5.1.3.13). Catalysed by dTDP-4-dehydrorhamnose 3,5-epimerase: rfbC (F0320_14095).
(4) dTDP-4-dehydro-beta-L-rhamnose => dTDP-L-rhamnose. Reaction R02777. No gene is listed for this step.

Name of this pathway: Polyketide sugar unit biosynthesis - Enterobacter dykesii
KEGG pathway edy00523
Class: Metabolism > Metabolism of terpenoids and polyketides
